Organism: Micromonospora citrea. Proteins placed by automatic annotation (unreviewed entries).

Sub-pathway: (S)-malate from fumarate
Step 1 of 1: fumarate hydratase (EC 4.2.1.2). Genes: fumC (GA0070606_3668, A0A1C6VA34)
  (S)-malate = fumarate + H2O [RHEA:12460]

Sub-pathway: isocitrate from oxaloacetate
Step 1 of 2: citrate synthase (unknown stereospecificity) (EC 2.3.3.16); citrate (Si)-synthase (EC 2.3.3.1). Genes: GA0070606_0591 (A0A1C6TTU3), GA0070606_6083 (A0A1C6W1H0)
  oxaloacetate + acetyl-CoA + H2O = citrate + CoA + H(+) [RHEA:16845]
Step 2 of 2: aconitate hydratase (EC 4.2.1.3). Genes: GA0070606_5224 (A0A1C6VUI4)
  citrate = D-threo-isocitrate [RHEA:10336]

Sub-pathway: succinyl-CoA from 2-oxoglutarate (dehydrogenase route)
Step 1 of 1: dihydrolipoyllysine-residue succinyltransferase (EC 2.3.1.61); oxoglutarate dehydrogenase (succinyl-transferring) (EC 1.2.4.2). Genes: GA0070606_4279 (A0A1C6VJ28)
  N(6)-[(R)-dihydrolipoyl]-L-lysyl-[protein] + succinyl-CoA = N(6)-[(R)-S(8)-succinyldihydrolipoyl]-L-lysyl-[protein] + CoA [RHEA:15213]
  N(6)-[(R)-lipoyl]-L-lysyl-[protein] + 2-oxoglutarate + H(+) = N(6)-[(R)-S(8)-succinyldihydrolipoyl]-L-lysyl-[protein] + CO2 [RHEA:12188]

Sub-pathway: succinate from succinyl-CoA (ligase route)
Step 1 of 1: succinate--CoA ligase (ADP-forming) (EC 6.2.1.5); succinate--CoA ligase (GDP-forming) (EC 6.2.1.4). Genes: sucC (GA0070606_4104, A0A1C6VFU7), sucD (GA0070606_4105, A0A1C6VFZ2)
  succinate + ATP + CoA = succinyl-CoA + ADP + phosphate [RHEA:17661]
  GTP + succinate + CoA = succinyl-CoA + GDP + phosphate [RHEA:22120]

Not placed at a step:
Other members. Genes: GA0070606_0590 (A0A1C6TTW4), GA0070606_2715 (A0A1C6UTE9)

Pathway: tricarboxylic acid cycle (carbohydrate metabolism) in Micromonospora citrea.
